L-threonine biosynthesis in Frigidibacter mobilis

Class: Amino-acid biosynthesis. Proteins placed by automatic annotation (unreviewed entries).

Sub-pathway: L-threonine from L-aspartate
Step 1 of 5: aspartate kinase (EC 2.7.2.4). Genes: AKL17_3496 (A0A159Z7Y1)
  L-aspartate + ATP = 4-phospho-L-aspartate + ADP [RHEA:23776]
Step 2 of 5: aspartate-semialdehyde dehydrogenase (EC 1.2.1.11). Genes: asd (AKL17_4673, A0A165SWH2)
  L-aspartate 4-semialdehyde + phosphate + NADP(+) = 4-phospho-L-aspartate + NADPH + H(+) [RHEA:24284]

Not placed at a step:
Other members. Genes: AKL17_2752 (A0A159Z4B1)
